Transport, extracellular in Sulfuricella denitrificans skB26
Subsystem of EMBL GEMs Sulfuricella denitrificans skB26, a genome-scale metabolic model of Sulfuricella denitrificans skB26. It holds 17 reactions and 10 genes.
The model file names no subsystems; reactions are grouped by the subsystem or pathway that their identifiers have in BiGG, VMH, KEGG or MetaCyc, so a group may be only a fragment of its pathway.

1. Acetaldehyde reversible transport
   Acetaldehyde [extracellular space] ⇌ Acetaldehyde [cytosol]
   Genes: none (spontaneous)

2. L alanine reversible transport via proton symport
   L-Alanine [extracellular space] + H+ [extracellular space] ⇌ L-Alanine [cytosol] + H+ [cytosol]
   Genes: WP_009207172.1

3. Alanine-Sodium symporter
   L-Alanine [extracellular space] + Sodium [extracellular space] → L-Alanine [cytosol] + Sodium [cytosol]
   Genes: WP_009207172.1

4. Lysine/Cadaverine antiporter
   1,5-Diaminopentane [cytosol] + H+ [extracellular space] + L-Lysine [extracellular space] → H+ [cytosol] + L-Lysine [cytosol] + 1,5-Diaminopentane [extracellular space]

5. Choline transport via proton symport
   Choline [extracellular space] + H+ [extracellular space] ⇌ Choline [cytosol] + H+ [cytosol]

6. CO2 transporter via diffusion
   CO2 [extracellular space] ⇌ CO2 [cytosol]
   Genes: none (spontaneous)

7. Glycine reversible transport via proton symport
   Glycine [extracellular space] + H+ [extracellular space] ⇌ Glycine [cytosol] + H+ [cytosol]
   Genes: WP_009207172.1

8. H2O transport via diffusion
   H2O [extracellular space] ⇌ H2O [cytosol]
   Genes: none (spontaneous)

9. H2St
   Hydrogen sulfide [extracellular space] ⇌ Hydrogen sulfide [cytosol]
   Genes: none (spontaneous)

10. Potassium reversible transport  via proton symport
   H+ [extracellular space] + Potassium [extracellular space] → H+ [cytosol] + Potassium [cytosol]
   Genes: WP_009206642.1

11. Sodium proton antiporter  HNA is 11
   Sodium [cytosol] + H+ [extracellular space] → H+ [cytosol] + Sodium [extracellular space]
   Genes: WP_009205007.1 or WP_009205008.1 or WP_009205009.1 or WP_009205010.1 or WP_009207846.1 or WP_041673434.1

12. Ammonia reversible transport
   Ammonium [extracellular space] ⇌ Ammonium [cytosol]
   Genes: none (spontaneous)

13. NO transport (diffusion)
   Nitric oxide [extracellular space] ⇌ Nitric oxide [cytosol]

14. O2 transport  diffusion
   O2 [extracellular space] ⇌ O2 [cytosol]
   Genes: none (spontaneous)

15. Phosphate reversible transport via symport
   H+ [extracellular space] + Phosphate [extracellular space] ⇌ H+ [cytosol] + Phosphate [cytosol]
   Genes: WP_009207022.1

16. Spermidine transport out via proton antiport
   Spermidine [cytosol] + H+ [extracellular space] → H+ [cytosol] + Spermidine [extracellular space]
   Genes: WP_021035763.1

17. Xanthosine transport in via proton symport
   H+ [extracellular space] + Xanthosine [extracellular space] ⇌ H+ [cytosol] + Xanthosine [cytosol]